A KEGG organism pathway
Organism: Ignicoccus islandicus (Prokaryotes > Archaea > Thermoproteota > Ignicoccus)
Derived from the reference map by orthology, which does not show that the pathway is active here.

Reaction sequence 1 (genes listed for only part of it):
1) alpha-D-Glucose => alpha-D-Glucose 6-phosphate. Reaction R01786 or R02189 or R09085. No gene is listed for this step.
2) alpha-D-Glucose 6-phosphate <=> D-Fructose 6-phosphate (R13199, EC 5.3.1.9). Catalysed by glucose-6-phosphate isomerase, archaeal: EYM_02770.
3) D-Fructose 6-phosphate => D-Fructose 1,6-bisphosphate. Reaction R00756 or R05805. No gene is listed for this step.
4) D-Fructose 1,6-bisphosphate <=> Glycerone phosphate + D-Glyceraldehyde 3-phosphate (R01068, EC 4.1.2.13). Catalysed by fructose 1,6-bisphosphate aldolase/phosphatase: EYM_00820.
5) Glycerone phosphate <=> D-Glyceraldehyde 3-phosphate. D-Glyceraldehyde 3-phosphate <=> Glycerone phosphate (R01015, EC 5.3.1.1). Catalysed by triosephosphate isomerase (TIM): EYM_07515.
6) D-Glyceraldehyde 3-phosphate <=> 3-Phospho-D-glyceroyl phosphate. D-Glyceraldehyde 3-phosphate + Orthophosphate + NAD+ <=> 3-Phospho-D-glyceroyl phosphate + NADH + H+ (R01061, EC 1.2.1.59). Catalysed by glyceraldehyde-3-phosphate dehydrogenase (NAD(P)+) (phosphorylating): EYM_03900. Alternatively: D-Glyceraldehyde 3-phosphate + Orthophosphate + NADP+ <=> 3-Phospho-D-glyceroyl phosphate + NADPH + H+ (R01063, EC 1.2.1.59). Catalysed by glyceraldehyde-3-phosphate dehydrogenase (NAD(P)+) (phosphorylating): EYM_03900.
7) 3-Phospho-D-glyceroyl phosphate <=> 3-Phospho-D-glycerate. ATP + 3-Phospho-D-glycerate <=> ADP + 3-Phospho-D-glyceroyl phosphate (R01512, EC 2.7.2.3). Catalysed by phosphoglycerate kinase: EYM_02625.
Alternative to steps 6-7: D-Glyceraldehyde 3-phosphate => 3-Phospho-D-glycerate. D-Glyceraldehyde 3-phosphate + H2O + 2 Oxidized ferredoxin <=> 3-Phospho-D-glycerate + 2 H+ + 2 Reduced ferredoxin (R07159, EC 1.2.7.6). Catalysed by glyceraldehyde-3-phosphate dehydrogenase (ferredoxin): EYM_02335.
8) 3-Phospho-D-glycerate <=> 2-Phospho-D-glycerate. 2-Phospho-D-glycerate <=> 3-Phospho-D-glycerate (R01518, EC 5.4.2.12). Catalysed by 2,3-bisphosphoglycerate-independent phosphoglycerate mutase: EYM_07205.
9) 2-Phospho-D-glycerate <=> Phosphoenolpyruvate. 2-Phospho-D-glycerate <=> Phosphoenolpyruvate + H2O (R00658, EC 4.2.1.11). Catalysed by enolase 1/2/3: eno (EYM_04455).
10) Phosphoenolpyruvate => Pyruvate. Reaction R00200. No gene is listed for this step.

Further reactions:
D-Fructose 1,6-bisphosphate => D-Fructose 6-phosphate. D-Fructose 1,6-bisphosphate + H2O <=> D-Fructose 6-phosphate + Orthophosphate (R00762, EC 3.1.3.11). Catalysed by fructose 1,6-bisphosphate aldolase/phosphatase: EYM_00820.
Pyruvate <=> Acetyl-CoA. 2 Reduced ferredoxin + Acetyl-CoA + CO2 + 2 H+ <=> 2 Oxidized ferredoxin + Pyruvate + CoA (R01196, EC 1.2.7.1, 1.2.7.11). Catalysed by pyruvate ferredoxin oxidoreductase alpha subunit: EYM_04020; pyruvate ferredoxin oxidoreductase beta subunit: EYM_04015; pyruvate ferredoxin oxidoreductase delta subunit: EYM_04025; pyruvate ferredoxin oxidoreductase gamma subunit: EYM_04030; 2-oxoglutarate/2-oxoacid ferredoxin oxidoreductase subunit alpha: EYM_04795; 2-oxoglutarate/2-oxoacid ferredoxin oxidoreductase subunit beta: EYM_04800.
alpha-D-Glucose 6-phosphate <=> beta-D-Glucose 6-phosphate (R02739, EC 5.3.1.9). Catalysed by glucose-6-phosphate isomerase, archaeal: EYM_02770.
alpha-D-Glucose 6-phosphate <=> beta-D-Fructose 6-phosphate (R02740, EC 5.3.1.9). Catalysed by glucose-6-phosphate isomerase, archaeal: EYM_02770.
Pyruvate <=> Phosphoenolpyruvate. ATP + Pyruvate + H2O <=> AMP + Phosphoenolpyruvate + Orthophosphate (R00199, EC 2.7.9.2). Catalysed by pyruvate, water dikinase: EYM_04745.
Acetyl-CoA => Acetate. ATP + Acetate + CoA <=> ADP + Acetyl-CoA + Orthophosphate (R00229, EC 6.2.1.13). Catalysed by acetate---CoA ligase (ADP-forming) subunit beta: EYM_06195.
Acetate => Acetyl-CoA. ATP + Acetate + CoA <=> AMP + Diphosphate + Acetyl-CoA (R00235, EC 6.2.1.1). Catalysed by acetyl-CoA synthetase: EYM_06930.
D-Glucose 1-phosphate <=> alpha-D-Glucose 6-phosphate (R00959, EC 5.4.2.2). Catalysed by phosphomannomutase / phosphoglucomutase: EYM_01085.

Name of this pathway: Glycolysis / Gluconeogenesis - Ignicoccus islandicus
KEGG pathway iis00010
Class: Metabolism > Carbohydrate metabolism

Glycolysis is the process of converting glucose into pyruvate and generating small amounts of ATP (energy) and NADH (reducing power). It is a central pathway that produces important precursor metabolites: six-carbon compounds of glucose-6P and fructose-6P and three-carbon compounds of glycerone-P, glyceraldehyde-3P, glycerate-3P, phosphoenolpyruvate, and pyruvate. Acetyl-CoA, another important precursor metabolite, is produced by oxidative decarboxylation of pyruvate. When the enzyme genes of this pathway are examined in completely sequenced genomes, the reaction steps of three-carbon compounds from glycerone-P to pyruvate form a conserved core module, which is found in almost all organisms and which sometimes contains operon structures in bacterial genomes. Gluconeogenesis is a synthesis pathway of glucose from noncarbohydrate precursors. It is essentially a reversal of glycolysis with minor variations of alternative paths.

Modules complete in this genome:
Pyruvate oxidation, pyruvate => acetyl-CoA (M00307)
